# Nutrient uptake > metal homeostasis > copper > regulation > copper homeostasis co-regulator (KIN17)

Organism: Utricularia gibba
Source: MapMan bin assignment (PLAZA 5.0)

Genes assigned to this bin (3):
- unitig_26.g9713
- unitig_26.g9714
- unitig_749.g13772

Identifier: 25.4.3.1.2
Parent bin: Nutrient uptake > metal homeostasis > copper > regulation
